Peptidoglycan biosynthesis in Actinacidiphila glaucinigra

Class: Cell wall biogenesis. Proteins placed by automatic annotation (unreviewed entries).

Member: D-alanine--D-alanine ligase (EC 6.3.2.4). Genes: ddl (SAMN05216252_108100, A0A239GYR0), ddl (SAMN05216252_15516, A0A239NXD4)
  2 D-alanine + ATP = D-alanyl-D-alanine + ADP + phosphate + H(+) [RHEA:11224]
Member: UDP-N-acetylmuramate dehydrogenase (EC 1.3.1.98). Genes: murB (SAMN05216252_115153, A0A239KFG2)
  UDP-N-acetyl-alpha-D-muramate + NADP(+) = UDP-N-acetyl-3-O-(1-carboxyvinyl)-alpha-D-glucosamine + NADPH + H(+) [RHEA:12248]
Member: UDP-N-acetylmuramoyl-L-alanine--D-glutamate ligase (EC 6.3.2.9). Genes: murD (SAMN05216252_101506, A0A238ZRC9)
  UDP-N-acetyl-alpha-D-muramoyl-L-alanine + D-glutamate + ATP = UDP-N-acetyl-alpha-D-muramoyl-L-alanyl-D-glutamate + ADP + phosphate + H(+) [RHEA:16429]
Member: UDP-N-acetylglucosamine 1-carboxyvinyltransferase (EC 2.5.1.7). Genes: murA (SAMN05216252_1124, A0A239J093)
  phosphoenolpyruvate + UDP-N-acetyl-alpha-D-glucosamine = UDP-N-acetyl-3-O-(1-carboxyvinyl)-alpha-D-glucosamine + phosphate [RHEA:18681]
Member: UDP-N-acetylmuramate--L-alanine ligase (EC 6.3.2.8). Genes: murC (SAMN05216252_103293, A0A239C052)
  UDP-N-acetyl-alpha-D-muramate + L-alanine + ATP = UDP-N-acetyl-alpha-D-muramoyl-L-alanine + ADP + phosphate + H(+) [RHEA:23372]
Member: UDP-N-acetylmuramoyl-L-alanyl-D-glutamate--2,6-diaminopimelate ligase (EC 6.3.2.13). Genes: murE (SAMN05216252_101503, A0A238ZRG1)
  UDP-N-acetyl-alpha-D-muramoyl-L-alanyl-D-glutamate + meso-2,6-diaminopimelate + ATP = UDP-N-acetyl-alpha-D-muramoyl-L-alanyl-gamma-D-glutamyl-meso-2,6-diaminopimelate + ADP + phosphate + H(+) [RHEA:23676]
Member: UDP-N-acetylmuramoyl-tripeptide--D-alanyl-D-alanine ligase (EC 6.3.2.10). Genes: murF (SAMN05216252_101504, A0A238ZTH3)
  D-alanyl-D-alanine + UDP-N-acetyl-alpha-D-muramoyl-L-alanyl-gamma-D-glutamyl-meso-2,6-diaminopimelate + ATP = UDP-N-acetyl-alpha-D-muramoyl-L-alanyl-gamma-D-glutamyl-meso-2,6-diaminopimeloyl-D-alanyl-D-alanine + ADP + phosphate + H(+) [RHEA:28374]
Member: phospho-N-acetylmuramoyl-pentapeptide-transferase (EC 2.7.8.13). Genes: mraY (SAMN05216252_101505, A0A238ZS59)
  UDP-N-acetyl-alpha-D-muramoyl-L-alanyl-gamma-D-glutamyl-meso-2,6-diaminopimeloyl-D-alanyl-D-alanine + di-trans,octa-cis-undecaprenyl phosphate = di-trans,octa-cis-undecaprenyl diphospho-N-acetyl-alpha-D-muramoyl-L-alanyl-D-glutamyl-meso-2,6-diaminopimeloyl-D-alanyl-D-alanine + UMP [RHEA:28386]
Member: undecaprenyldiphospho-muramoylpentapeptide beta-N-acetylglucosaminyltransferase (EC 2.4.1.227). Genes: murG (SAMN05216252_101508, A0A238ZSP3)
  di-trans,octa-cis-undecaprenyl diphospho-N-acetyl-alpha-D-muramoyl-L-alanyl-D-glutamyl-meso-2,6-diaminopimeloyl-D-alanyl-D-alanine + UDP-N-acetyl-alpha-D-glucosamine = di-trans,octa-cis-undecaprenyl diphospho-[N-acetyl-alpha-D-glucosaminyl-(1->4)]-N-acetyl-alpha-D-muramoyl-L-alanyl-D-glutamyl-meso-2,6-diaminopimeloyl-D-alanyl-D-alanine + UDP + H(+) [RHEA:31227]
Member: lipid II isoglutaminyl synthase (glutamine-hydrolyzing) (EC 6.3.5.13); glutaminase (EC 3.5.1.2). Genes: gatD (SAMN05216252_107251, A0A239G6G4)
  beta-D-GlcNAc-(1->4)-Mur2Ac(oyl-L-Ala-gamma-D-Glu-L-Lys-D-Ala-D-Ala)-di-trans,octa-cis-undecaprenyl diphosphate + L-glutamine + ATP + H2O = beta-D-GlcNAc-(1->4)-Mur2Ac(oyl-L-Ala-D-isoglutaminyl-L-Lys-D-Ala-D-Ala)-di-trans,octa-cis-undecaprenyl diphosphate + L-glutamate + ADP + phosphate + H(+) [RHEA:57928]
  L-glutamine + H2O = L-glutamate + NH4(+) [RHEA:15889]
Member: lipid II isoglutaminyl synthase (glutamine-hydrolyzing) (EC 6.3.5.13). Genes: murT (SAMN05216252_107252, A0A239G5T7)
  beta-D-GlcNAc-(1->4)-Mur2Ac(oyl-L-Ala-gamma-D-Glu-L-Lys-D-Ala-D-Ala)-di-trans,octa-cis-undecaprenyl diphosphate + L-glutamine + ATP + H2O = beta-D-GlcNAc-(1->4)-Mur2Ac(oyl-L-Ala-D-isoglutaminyl-L-Lys-D-Ala-D-Ala)-di-trans,octa-cis-undecaprenyl diphosphate + L-glutamate + ADP + phosphate + H(+) [RHEA:57928]
  beta-D-GlcNAc-(1->4)-Mur2Ac(oyl-L-Ala-gamma-D-O-P-Glu-L-Lys-D-Ala-D-Ala)-di-trans,octa-cis-undecaprenyl diphosphate + NH4(+) = beta-D-GlcNAc-(1->4)-Mur2Ac(oyl-L-Ala-D-isoglutaminyl-L-Lys-D-Ala-D-Ala)-di-trans,octa-cis-undecaprenyl diphosphate + phosphate + H(+) [RHEA:57932]
  beta-D-GlcNAc-(1->4)-Mur2Ac(oyl-L-Ala-gamma-D-Glu-L-Lys-D-Ala-D-Ala)-di-trans,octa-cis-undecaprenyl diphosphate + ATP = beta-D-GlcNAc-(1->4)-Mur2Ac(oyl-L-Ala-gamma-D-O-P-Glu-L-Lys-D-Ala-D-Ala)-di-trans,octa-cis-undecaprenyl diphosphate + ADP [RHEA:59488]
Other members. Genes: SAMN05216252_101429 (A0A238ZN54), SAMN05216252_10357 (A0A239BNG5), SAMN05216252_106352 (A0A239F712), SAMN05216252_106411 (A0A239FBI3), SAMN05216252_107270 (A0A239G941), SAMN05216252_108215 (A0A239H676), SAMN05216252_108214 (A0A239H7S6), SAMN05216252_11746 (A0A239KV04), SAMN05216252_12316 (A0A239M8Y6), SAMN05216252_14331 (A0A239NQG3), SAMN05216252_1492 (A0A239NTY6)
